# beta-Alanine metabolism - Pantoea phytobeneficialis
KEGG pathway ppho00410
Organism: Pantoea phytobeneficialis (Prokaryotes > Bacteria > Enterobacteria > Pantoea)
The steps and any description are KEGG's general ones. This genome's genes are matched to them by orthology.
Class: Metabolism > Metabolism of other amino acids

Reactions
  Propenoyl-CoA <=> 3-Hydroxypropionyl-CoA. 3-Hydroxypropionyl-CoA <=> Propenoyl-CoA + H2O (R03045, EC 4.2.1.17). Catalysed by 3-hydroxyacyl-CoA dehydrogenase / enoyl-CoA hydratase / 3-hydroxybutyryl-CoA epimerase: CTZ24_14665; 3-hydroxyacyl-CoA dehydrogenase / enoyl-CoA hydratase / 3-hydroxybutyryl-CoA epimerase / enoyl-CoA isomerase: CTZ24_01040.
  3-Oxopropanoate => Acetyl-CoA. 3-Oxopropanoate + CoA + NAD+ <=> Acetyl-CoA + CO2 + NADH + H+ (R00705, EC 1.2.1.18, 1.2.1.27). Catalysed by malonate-semialdehyde dehydrogenase (acetylating) / methylmalonate-semialdehyde dehydrogenase: mmsA (CTZ24_18985).
  3-Oxopropanoate => Acetyl-CoA. 3-Oxopropanoate + CoA + NADP+ <=> Acetyl-CoA + CO2 + NADPH + H+ (R00706, EC 1.2.1.18). Catalysed by malonate-semialdehyde dehydrogenase (acetylating) / methylmalonate-semialdehyde dehydrogenase: mmsA.
  beta-Alanine <=> 3-Oxopropanoate. beta-Alanine + 2-Oxoglutarate <=> 3-Oxopropanoate + L-Glutamate (R00908, EC 2.6.1.19). Catalysed by 4-aminobutyrate aminotransferase: CTZ24_14885, CTZ24_25430; 4-aminobutyrate aminotransferase / (S)-3-amino-2-methylpropionate transaminase / 5-aminovalerate transaminase: gabT (CTZ24_16290).
  beta-Alanine => Pantothenate. ATP + (R)-Pantoate + beta-Alanine <=> AMP + Diphosphate + Pantothenate (R02473, EC 6.3.2.1). Catalysed by pantoate--beta-alanine ligase: CTZ24_03745.
  L-Aspartate => beta-Alanine. L-Aspartate <=> beta-Alanine + CO2 (R00489, EC 4.1.1.11). Catalysed by aspartate 1-decarboxylase: panD (CTZ24_03740).
  5,6-Dihydrouracil <=> 3-Ureidopropionate. 5,6-Dihydrouracil + H2O <=> 3-Ureidopropionate (R02269, EC 3.5.2.2). Catalysed by dihydropyrimidinase: hydA (CTZ24_10055), hydA (CTZ24_25905).
  3-Ureidopropionate <=> beta-Alanine. 3-Ureidopropionate + H2O <=> beta-Alanine + CO2 + Ammonia (R00905, EC 3.5.1.6). Catalysed by beta-ureidopropionase / N-carbamoyl-L-amino-acid hydrolase: CTZ24_20425, CTZ24_24805.
  3-Aminopropanal => beta-Alanine. 3-Aminopropanal + NAD+ + H2O <=> beta-Alanine + NADH + H+ (R00904, EC 1.2.1.3). Catalysed by aldehyde dehydrogenase (NAD+): CTZ24_09805, CTZ24_16235.
  4-Aminobutyraldehyde => 4-Aminobutanoate. 4-Aminobutyraldehyde + NAD+ + H2O <=> 4-Aminobutanoate + NADH + H+ (R02549, EC 1.2.1.3). Catalysed by aldehyde dehydrogenase (NAD+): CTZ24_09805, CTZ24_16235.
